LOC104824087 targets
Tarenaya hassleriana, PlantRegMap

Product: zinc-finger homeodomain protein 14
Method: promoter scan with the factor's binding motif, no further support

Genes with the motif in their promoter (187):
LOC104798375, LOC104798596, LOC104798757, LOC104798834, LOC104798981, LOC104799317, LOC104799348, LOC104799538, LOC104799573, LOC104799636, LOC104799817, LOC104799832, LOC104799843, LOC104799999, LOC104800283, LOC104800284, LOC104800407, LOC104800456, LOC104800738, LOC104800788, LOC104800880, LOC104801203, LOC104801583, LOC104802549, LOC104802590,
LOC104803035, LOC104803284, LOC104803331, LOC104803353, LOC104803815, LOC104804038, LOC104804039, LOC104804130, LOC104804294, LOC104804448, LOC104804504, LOC104804751, LOC104804789, LOC104804880, LOC104805533, LOC104805779, LOC104806444, LOC104806547, LOC104806596, LOC104806680, LOC104807171, LOC104807247, LOC104807387, LOC104807857, LOC104807926,
LOC104808051, LOC104808492, LOC104808590, LOC104808739, LOC104808870, LOC104808951, LOC104809241, LOC104809617, LOC104809997, LOC104810106, LOC104810116, LOC104810126, LOC104810158, LOC104810264, LOC104810779, LOC104810831, LOC104810971, LOC104811033, LOC104811173, LOC104811451, LOC104811586, LOC104811758, LOC104811830, LOC104812532, LOC104812533,
LOC104812555, LOC104812572, LOC104812713, LOC104812787, LOC104813141, LOC104813142, LOC104813373, LOC104813424, LOC104813425, LOC104813461, LOC104813504, LOC104813530, LOC104813686, LOC104813786, LOC104813804, LOC104813830, LOC104813896, LOC104813937, LOC104814086, LOC104814407, LOC104814804, LOC104814873, LOC104815000, LOC104815013, LOC104815073,
LOC104815300, LOC104815319, LOC104815617, LOC104815655, LOC104815744, LOC104815752, LOC104815903, LOC104815958, LOC104815982, LOC104816002, LOC104816111, LOC104816241, LOC104816302, LOC104816344, LOC104817275, LOC104817296, LOC104817316, LOC104817397, LOC104817479, LOC104817995, LOC104817998, LOC104818091, LOC104818151, LOC104818713, LOC104818923,
LOC104819128, LOC104819142, LOC104819159, LOC104819164, LOC104819684, LOC104819812, LOC104820070, LOC104820200, LOC104820346, LOC104820509, LOC104820528, LOC104821388, LOC104821470, LOC104821484, LOC104821485, LOC104821513, LOC104821525, LOC104821637, LOC104821956, LOC104822151, LOC104822345, LOC104822347, LOC104822362, LOC104822375, LOC104822526,
LOC104822632, LOC104822859, LOC104822982, LOC104823361, LOC104823373, LOC104823488, LOC104823647, LOC104823793, LOC104824046, LOC104824224, LOC104824294, LOC104824647, LOC104824929, LOC104824933, LOC104824996, LOC104825097, LOC104825099, LOC104825100, LOC104825428, LOC104825803, LOC104826046, LOC104826377, LOC104826404, LOC104826576, LOC104826676,
LOC104826878, LOC104826913, LOC104826999, LOC104827020, LOC104827286, LOC104827379, LOC104827422, LOC104827424, LOC104827559, TRNAA-UGC, TRNAV-CAC, TRNAY-GUA
